A KEGG organism pathway
Organism: Halostagnicola larsenii (Prokaryotes > Archaea > Methanobacteriota > Halostagnicola)
Derived from the reference map by orthology, which does not show that the pathway is active here.

Genes
HALLA_14475: GTP-binding protein [K03231]
tuf (HALLA_17570): elongation factor 1-alpha [K03231]
HALLA_05060: hypothetical protein [K07562]

This pathway is Nucleocytoplasmic transport - Halostagnicola larsenii.
KEGG pathway hlr03013
Class: Genetic Information Processing > Translation

The exchange of molecules between the nucleus and cytoplasm is mediated through nuclear pore complexes (NPCs) embedded in the nuclear envelope. The NPC is composed of highly conserved, distinct structural modules: the inner pore ring, the cytoplasmic and nuclear rings as well as the cytoplasmic filaments and the nuclear basket. Nuclear transport receptors (e.g. importins and exportins) mediate translocation of cargos through the NPC. Cargo proteins harbouring a nuclear export signal (NES) bind to exportins and Ran-GTP to form an export complex in the nucleoplasm. Nuclear export of bulk mRNA is provided by the non-karyopherin transport proteins TAP-p15 in a Ran-GTP-independent manner. Several EJC factors are known to function in mRNA export.
